L-tryptophan biosynthesis in Vineibacter terrae

Class: Amino-acid biosynthesis. Proteins placed by automatic annotation (unreviewed entries).

Sub-pathway: L-tryptophan from chorismate
Step 1 of 5: anthranilate synthase (EC 4.1.3.27). Genes: trpE (FHP25_26770, A0A5C8PEN3), FHP25_11780 (A0A5C8PP41)
  chorismate + L-glutamine = anthranilate + pyruvate + L-glutamate + H(+) [RHEA:21732]
Step 2 of 5: anthranilate phosphoribosyltransferase (EC 2.4.2.18). Genes: trpD (FHP25_11070, A0A5C8PPB5)
  N-(5-phospho-beta-D-ribosyl)anthranilate + diphosphate = 5-phospho-alpha-D-ribose 1-diphosphate + anthranilate [RHEA:11768]
Step 3 of 5: phosphoribosylanthranilate isomerase (EC 5.3.1.24). Genes: trpF (FHP25_15840, A0A5C8PMN0)
  N-(5-phospho-beta-D-ribosyl)anthranilate = 1-(2-carboxyphenylamino)-1-deoxy-D-ribulose 5-phosphate [RHEA:21540]
Step 4 of 5: indole-3-glycerol-phosphate synthase (EC 4.1.1.48). Genes: trpC (FHP25_11065, A0A5C8PPK8)
  1-(2-carboxyphenylamino)-1-deoxy-D-ribulose 5-phosphate + H(+) = (1S,2R)-1-C-(indol-3-yl)glycerol 3-phosphate + CO2 + H2O [RHEA:23476]
Step 5 of 5: tryptophan synthase (EC 4.2.1.20). Genes: trpA (FHP25_15830, A0A5C8PLM5)
  (1S,2R)-1-C-(indol-3-yl)glycerol 3-phosphate + L-serine = D-glyceraldehyde 3-phosphate + L-tryptophan + H2O [RHEA:10532]
